Carbon fixation in photosynthetic organisms - Anaerocolumna chitinilytica
KEGG pathway acht00710
Organism: Anaerocolumna chitinilytica (Prokaryotes > Bacteria > Clostridia > Anaerocolumna)
Projected from a reference pathway through KEGG orthologs, so not all of it need apply to this organism.
Class: Metabolism > Energy metabolism

Reductive pentose phosphate cycle (Calvin cycle) (module M00165, partly present):
(1) CO2 + D-Ribulose 1,5-bisphosphate => 3-Phospho-D-glycerate. Reaction R00024. No gene is listed for this step.
(2) 3-Phospho-D-glycerate => 3-Phospho-D-glyceroyl phosphate. ATP + 3-Phospho-D-glycerate <=> ADP + 3-Phospho-D-glyceroyl phosphate (R01512, EC 2.7.2.3). Catalysed by phosphoglycerate kinase: pgk (bsdcttw_35410).
(3) 3-Phospho-D-glyceroyl phosphate => D-Glyceraldehyde 3-phosphate. D-Glyceraldehyde 3-phosphate + Orthophosphate + NAD+ <=> 3-Phospho-D-glyceroyl phosphate + NADH + H+ (R01061, EC 1.2.1.12). Catalysed by glyceraldehyde 3-phosphate dehydrogenase (phosphorylating): bsdcttw_15480, gapA (bsdcttw_35420).
(4) D-Glyceraldehyde 3-phosphate <=> Glycerone phosphate (R01015, EC 5.3.1.1). Catalysed by triosephosphate isomerase (TIM): tpiA (bsdcttw_35400).
(5) D-Glyceraldehyde 3-phosphate + Glycerone phosphate => D-Fructose 1,6-bisphosphate. D-Fructose 1,6-bisphosphate <=> Glycerone phosphate + D-Glyceraldehyde 3-phosphate (R01068, EC 4.1.2.13). Catalysed by fructose-bisphosphate aldolase, class II: bsdcttw_44190.
(6) D-Fructose 1,6-bisphosphate => D-Fructose 6-phosphate. Reaction R00762. No gene is listed for this step.
(7) D-Fructose 6-phosphate + D-Glyceraldehyde 3-phosphate <=> D-Erythrose 4-phosphate + D-Xylulose 5-phosphate (R01067, EC 2.2.1.1). Catalysed by transketolase: bsdcttw_00110, bsdcttw_12070, bsdcttw_12080.
(8) D-Erythrose 4-phosphate + Glycerone phosphate => Sedoheptulose 1,7-bisphosphate. Sedoheptulose 1,7-bisphosphate <=> Glycerone phosphate + D-Erythrose 4-phosphate (R01829, EC 4.1.2.13). Catalysed by fructose-bisphosphate aldolase, class II: bsdcttw_44190.
(9) From the product of step 7: D-Erythrose 4-phosphate + D-Fructose 6-phosphate => Sedoheptulose 7-phosphate + D-Glyceraldehyde 3-phosphate. Sedoheptulose 7-phosphate + D-Glyceraldehyde 3-phosphate <=> D-Erythrose 4-phosphate + D-Fructose 6-phosphate (R08575, EC 2.2.1.2). Catalysed by transaldolase: tal (bsdcttw_00100).
(10) From the product of step 8: Sedoheptulose 1,7-bisphosphate => Sedoheptulose 7-phosphate. Reaction R01845. No gene is listed for this step.
(11) Sedoheptulose 7-phosphate + D-Glyceraldehyde 3-phosphate <=> D-Ribose 5-phosphate + D-Xylulose 5-phosphate (R01641, EC 2.2.1.1). Catalysed by transketolase: bsdcttw_00110, bsdcttw_12070, bsdcttw_12080.
(12) D-Ribose 5-phosphate <=> D-Ribulose 5-phosphate (R01056, EC 5.3.1.6). Catalysed by ribose 5-phosphate isomerase B: rpiB (bsdcttw_03080).
(13) From the product of step 11: D-Xylulose 5-phosphate => D-Ribulose 5-phosphate. D-Ribulose 5-phosphate <=> D-Xylulose 5-phosphate (R01529, EC 5.1.3.1). Catalysed by ribulose-phosphate 3-epimerase: rpe1 (bsdcttw_32380).
(14) D-Ribulose 5-phosphate => D-Ribulose 1,5-bisphosphate. Reaction R01523. No gene is listed for this step.

Further reactions:
Pyruvate => Phosphoenolpyruvate. ATP + Pyruvate + Orthophosphate <=> AMP + Phosphoenolpyruvate + Diphosphate (R00206, EC 2.7.9.1). Catalysed by pyruvate, orthophosphate dikinase: ppdK (bsdcttw_41290).
